Carbohydrate-active enzymes of one genome, by CAZy family (locus or protein name [GenBank protein]).
Glycoside Hydrolases (GH) in 4 proteins; GlycosylTransferases (GT) in 23 proteins; Carbohydrate Esterases (CE) in 1 proteins; Carbohydrate-Binding Modules (CBM) in 1 proteins

GH3 (1): CSPB_0036 [ASM39311.1]
GH23 (2): CSPB_0341 (SlT) [ASM39601.1]; CSPB_0363 [ASM39619.1]
GH23+CBM50+CBM50 (1): CSPB_1468 (MltD) [ASM40654.1]
GT2 (5): CSPB_1329 [ASM40520.1]; CSPB_1335 [ASM40526.1]; CSPB_0779 [ASM40005.1]; CSPB_1330 [ASM40521.1]; CSPB_0798 [ASM40023.1]
GT4 (7): CSPB_0799 (Pglh1) [ASM40024.1]; CSPB_0802 (PglA) [ASM40027.1]; CSPB_0784 [ASM40009.1]; CSPB_0800 (PglJ) [ASM40025.1]; CSPB_1331 [ASM40522.1]; CSPB_0797 (Pglh2) [ASM40022.1]; CSPB_0787 [ASM40012.1]
GT19 (1): CSPB_1387 (LpxB) (fragment) [ASM40578.1]
GT25 (1): CSPB_0796 [ASM40021.1]
GT28 (1): CSPB_0815 (MurG) [ASM40039.1]
GT30 (1): CSPB_1180 (KdtA) [ASM40380.1]
GT51 (1): CSPB_1455 (PbpA) [ASM40641.1]
GT66 (1): CSPB_0801 (PglB) [ASM40026.1]
GT119 (2): CSPB_1032 (RodA) [ASM40240.1]; CSPB_0816 (FtsW) [ASM40040.1]
GT121 (1): CSPB_0786 [ASM40011.1]
GT129 (1): CSPB_1332 [ASM40523.1]
GTnc (1): CSPB_1541 (PseG) [ASM40714.1]
CE11 (1): CSPB_0212 (LpxC) [ASM39477.1]

This is Campylobacter sputorum RM8705.